Organism: Pseudomassariella vexata. Proteins placed by automatic annotation (unreviewed entries).

Sub-pathway: L-glutamate 5-semialdehyde from L-glutamate
Step 2 of 2: glutamate-5-semialdehyde dehydrogenase (EC 1.2.1.41). Genes: BCR38DRAFT_482232 (A0A1Y2EBV5)
  L-glutamate 5-semialdehyde + phosphate + NADP(+) = L-glutamyl 5-phosphate + NADPH + H(+) [RHEA:19541]

Sub-pathway: L-glutamate 5-semialdehyde from L-ornithine
Step 1 of 1: ornithine aminotransferase (EC 2.6.1.13). Genes: BCR38DRAFT_420696 (A0A1Y2EF25)
  a 2-oxocarboxylate + L-ornithine = L-glutamate 5-semialdehyde + an L-alpha-amino acid [RHEA:13877]

Sub-pathway: L-proline from L-glutamate 5-semialdehyde
Step 1 of 1: pyrroline-5-carboxylate reductase (EC 1.5.1.2). Genes: BCR38DRAFT_459932 (A0A1Y2DP06)
  L-proline + NADP(+) = (S)-1-pyrroline-5-carboxylate + NADPH + 2 H(+) [RHEA:14109]

Pathway: L-proline biosynthesis (amino-acid biosynthesis) in Pseudomassariella vexata.
